Organism: Olea europaea
Source: MapMan bin assignment (PLAZA 5.0)

Genes assigned to this bin (1):
- Oeu039119.3

MapMan bin: DNA damage response > homologous recombination repair (HR) > ssDNA endonuclease (COM1/SAE2)
Identifier: 14.3.7
Parent bin: DNA damage response > homologous recombination repair (HR)
